Organism: Physcomitrium patens
Source: MapMan bin assignment (PLAZA 5.0)

Component (1):
- LOC112285437 (uncharacterized LOC112285437)

Component (1):
LOC112287563

MapMan bin: RNA processing > RNA modification > tRNA methylation > TRM9-TRM112 tRNA uridine-methyltransferase complex
Identifier: 16.5.7.4
Parent bin: RNA processing > RNA modification > tRNA methylation
Child terms with annotated genes: RNA processing > RNA modification > tRNA methylation > TRM9-TRM112 tRNA uridine-methyltransferase complex > component TRM9 (1); RNA processing > RNA modification > tRNA methylation > TRM9-TRM112 tRNA uridine-methyltransferase complex > component TRM112 (1)
